L-histidine biosynthesis in Flavobacterium beibuense F44-8

Class: Amino-acid biosynthesis. Proteins placed by automatic annotation (unreviewed entries).

Sub-pathway: L-histidine from 5-phospho-alpha-D-ribose 1-diphosphate
Step 1 of 9: ATP phosphoribosyltransferase (EC 2.4.2.17). Genes: hisG (Q763_11580, A0A0A2LV94)
  1-(5-phospho-beta-D-ribosyl)-ATP + diphosphate = 5-phospho-alpha-D-ribose 1-diphosphate + ATP [RHEA:18473]
Step 3 of 9: phosphoribosyl-AMP cyclohydrolase (EC 3.5.4.19); phosphoribosyl-ATP diphosphatase (EC 3.6.1.31). Genes: hisI (Q763_11615, A0A0A2LIP8)
  1-(5-phospho-beta-D-ribosyl)-5'-AMP + H2O = 1-(5-phospho-beta-D-ribosyl)-5-[(5-phospho-beta-D-ribosylamino)methylideneamino]imidazole-4-carboxamide [RHEA:20049]
  1-(5-phospho-beta-D-ribosyl)-ATP + H2O = 1-(5-phospho-beta-D-ribosyl)-5'-AMP + diphosphate + H(+) [RHEA:22828]
Step 4 of 9: 1-(5-phosphoribosyl)-5-[(5-phosphoribosylamino)methylideneamino]imidazole-4-carboxamide isomerase (EC 5.3.1.16). Genes: hisA (Q763_11605, A0A0A2LV99)
  1-(5-phospho-beta-D-ribosyl)-5-[(5-phospho-beta-D-ribosylamino)methylideneamino]imidazole-4-carboxamide = 5-[(5-phospho-1-deoxy-D-ribulos-1-ylimino)methylamino]-1-(5-phospho-beta-D-ribosyl)imidazole-4-carboxamide [RHEA:15469]
Step 5 of 9: imidazole glycerol-phosphate synthase (EC 4.3.2.10). Genes: hisF (Q763_11610, A0A0A2LLB9)
  5-[(5-phospho-1-deoxy-D-ribulos-1-ylimino)methylamino]-1-(5-phospho-beta-D-ribosyl)imidazole-4-carboxamide + L-glutamine = D-erythro-1-(imidazol-4-yl)glycerol 3-phosphate + 5-amino-1-(5-phospho-beta-D-ribosyl)imidazole-4-carboxamide + L-glutamate + H(+) [RHEA:24793]
Step 5 of 9: imidazole glycerol-phosphate synthase (EC 4.3.2.10); glutaminase (EC 3.5.1.2). Genes: hisH (Q763_11600, A0A0A2LJL2)
  5-[(5-phospho-1-deoxy-D-ribulos-1-ylimino)methylamino]-1-(5-phospho-beta-D-ribosyl)imidazole-4-carboxamide + L-glutamine = D-erythro-1-(imidazol-4-yl)glycerol 3-phosphate + 5-amino-1-(5-phospho-beta-D-ribosyl)imidazole-4-carboxamide + L-glutamate + H(+) [RHEA:24793]
  L-glutamine + H2O = L-glutamate + NH4(+) [RHEA:15889]
Step 6 of 9: imidazoleglycerol-phosphate dehydratase (EC 4.2.1.19); histidinol-phosphatase (EC 3.1.3.15). Genes: hisB (Q763_11595, A0A0A2LLK5)
  D-erythro-1-(imidazol-4-yl)glycerol 3-phosphate = 3-(imidazol-4-yl)-2-oxopropyl phosphate + H2O [RHEA:11040]
  L-histidinol phosphate + H2O = L-histidinol + phosphate [RHEA:14465]
Step 7 of 9: histidinol-phosphate transaminase (EC 2.6.1.9). Genes: hisC (Q763_11590, A0A0A2LIP2)
  L-histidinol phosphate + 2-oxoglutarate = 3-(imidazol-4-yl)-2-oxopropyl phosphate + L-glutamate [RHEA:23744]
Step 9 of 9: histidinol dehydrogenase (EC 1.1.1.23). Genes: hisD (Q763_11585, A0A0A2LLB5)
  L-histidinol + 2 NAD(+) + H2O = L-histidine + 2 NADH + 3 H(+) [RHEA:20641]
